A KEGG organism pathway
Organism: Providencia xihuensis (Prokaryotes > Bacteria > Enterobacteria > Providencia)
Projected from a reference pathway through KEGG orthologs, so not all of it need apply to this organism.
Only part of this genome's gene assignments is listed here.

[Reaction sequence 1 (genes listed for only part of it)]
(1) Sulfate <=> Adenylyl sulfate. ATP + Sulfate <=> Diphosphate + Adenylyl sulfate (R00529, EC 2.7.7.4). Catalysed by sulfate adenylyltransferase subunit 1: cysN (ACE2AL_04690); sulfate adenylyltransferase subunit 2: cysD (ACE2AL_04685).
(2) Adenylyl sulfate => 3'-Phosphoadenylyl sulfate. ATP + Adenylyl sulfate <=> ADP + 3'-Phosphoadenylyl sulfate (R00509, EC 2.7.1.25). Catalysed by adenylylsulfate kinase: cysC (ACE2AL_04695).
(3) 3'-Phosphoadenylyl sulfate => Sulfite. Reaction R02021.
(4) Sulfite <=> Hydrogen sulfide. Hydrogen sulfide + 3 NADP+ + 3 H2O <=> Sulfite + 3 NADPH + 3 H+ (R00858, EC 1.8.1.2). Catalysed by sulfite reductase (NADPH) flavoprotein alpha-component: cysJ (ACE2AL_04665); sulfite reductase (NADPH) hemoprotein beta-component: cysI (ACE2AL_04670).

[Reaction sequence 2]
(1) L-Serine => O-Acetyl-L-serine. L-Serine + Acetyl-CoA <=> O-Acetyl-L-serine + CoA (R00586, EC 2.3.1.30). Catalysed by serine O-acetyltransferase: cysE (ACE2AL_20010).
(2) O-Acetyl-L-serine + Hydrogen sulfide => L-Cysteine. O-Acetyl-L-serine + Hydrogen sulfide <=> L-Cysteine + Acetate (R00897, EC 2.5.1.47). Catalysed by cysteine synthase: cysK (ACE2AL_07885).

[Further reactions]
* 3'-Phosphoadenylyl sulfate => Adenylyl sulfate. 3'-Phosphoadenylyl sulfate + H2O <=> Adenylyl sulfate + Orthophosphate (R00508, EC 3.1.3.7). Catalysed by 3'(2'), 5'-bisphosphate nucleotidase: cysQ (ACE2AL_18875).
* O-Succinyl-L-homoserine + Hydrogen sulfide => Succinate + L-Homocysteine. O-Succinyl-L-homoserine + Hydrogen sulfide <=> L-Homocysteine + Succinate (R01288, EC 2.5.1.48). Catalysed by cystathionine gamma-synthase: metB (ACE2AL_19740).
* Dimethyl sulfoxide => Dimethyl sulfide. Dimethyl sulfide + Menaquinone + H2O <=> Dimethyl sulfoxide + Menaquinol (R09501, EC 1.8.5.3). Catalysed by anaerobic dimethyl sulfoxide reductase subunit B: ACE2AL_11415; anaerobic dimethyl sulfoxide reductase subunit C: ACE2AL_06020, ACE2AL_11410.
* Thiosulfate => Sulfite. Thiosulfate + Cyanide ion <=> Sulfite + Thiocyanate (R01931, EC 2.8.1.1). Catalysed by thiosulfate/3-mercaptopyruvate sulfurtransferase: sseA (ACE2AL_14760); thiosulfate sulfurtransferase: glpE (ACE2AL_01070).
* Tetrathionate => Thiosulfate. Tetrathionate + 2 e- <=> 2 Thiosulfate (R10150). Catalysed by tetrathionate reductase subunit A: ttrA (ACE2AL_13635); tetrathionate reductase subunit B: ttrB (ACE2AL_13645); tetrathionate reductase subunit C: ttrC (ACE2AL_13640).
* L-Homoserine => O-Succinyl-L-homoserine. Succinyl-CoA + L-Homoserine <=> CoA + O-Succinyl-L-homoserine (R01777, EC 2.3.1.46). Catalysed by homoserine O-succinyltransferase/O-acetyltransferase: metA (ACE2AL_01990).
* Taurine => Sulfite. Taurine + 2-Oxoglutarate + Oxygen <=> Sulfite + Aminoacetaldehyde + Succinate + CO2 (R05320, EC 1.14.11.17). Catalysed by taurine dioxygenase: tauD (ACE2AL_14725).

[Other genes on the map]
* cysT (ACE2AL_07850): sulfate/thiosulfate transport system permease protein [K02046]

The pathway described above: Sulfur metabolism - Providencia xihuensis
KEGG pathway pxh00920
Class: Metabolism > Energy metabolism

[Modules complete in this genome]
* Cysteine biosynthesis, serine => cysteine (M00021)
* Assimilatory sulfate reduction, sulfate => H2S (M00176)
